Phenylalanine metabolism in Mixta mediterraneensis
Subsystem of 2758443.3 (emmamglass/ProbioticsAndWomensHealth), a genome-scale metabolic model of Mixta mediterraneensis. It holds 18 reactions and 28 genes.
The model file names no subsystems; reactions are grouped by the subsystem or pathway that their identifiers have in BiGG, VMH, KEGG or MetaCyc, so a group may be only a fragment of its pathway.
Identifiers like pey:EE896_05945 are KEGG genes, often of other species, which seem to stand in for this genome's matching genes.

1. 3-Hydroxyadipyl-Coa Dehydrogenase (rxn37809_c), EC 1.1.1.157, 1.1.1.35
   NAD + (3S)-3-Hydroxyadipyl-CoA <-> NADH + H+ + 3-Oxoadipyl-CoA  (cytosol)
   Genes: pey:EE896_05945 or pva:Pvag_3442

2. Succinyl-CoA:acetyl-CoA C-acyltransferase (rxn00598_c), EC 2.3.1.-, 2.3.1.16, 2.3.1.174
   Succinyl-CoA + Acetyl-CoA <-> 3-Oxoadipyl-CoA + CoA  (cytosol)
   Genes: pagc:BEE12_01360 or psts:E05_20160

3. 2,3-Dehydroadipyl-Coa Hydratase (rxn37816_c), EC 4.2.1.17
   (3S)-3-Hydroxyadipyl-CoA <-> 5-Carboxy-2-pentenoyl-CoA + H2O  (cytosol)
   Genes: pey:EE896_05945 or pva:Pvag_3442 or dex:HWD60_13890

4. Phenylalanine Transaminase (rxn38254_c), EC 2.6.1.1, 2.6.1.5, 2.6.1.57
   L-Glutamate + Phenylpyruvate <-> 2-Oxoglutarate + L-Phenylalanine  (cytosol)
   Genes: pao:Pat9b_2564 or cku:UL82_00420 or paq:PAGR_g4008 or pam:PANA_1370 or pmut:DPM13_18890

5. 2-phenylacetamide amidohydrolase (rxn32389_c), EC 3.5.1.4
   2-Phenylacetamide + H2O + H+ <-> PACT + NH3  (cytosol)
   Genes: lxl:KDY119_03100 or lagg:B0E33_10030

6. Phenylacetate-Coa Ligase (rxn30045_c), EC 6.2.1.30
   ATP + CoA + PACT -> PPi + AMP + 2 H+ + Phenylacetyl-CoA  (cytosol)
   Genes: dba:Dbac_1405 or dalk:DSCA_28400 or dwd:DSCW_47150 or dov:DSCO28_35770

7. Phenylacetyl-Coa:Oxygen Oxidoreductase (1,2-Epoxidizing) (rxn16679_c), EC 1.14.13.149
   Phenylacetyl-CoA + NADPH + O2 + H+ -> 2-(1,2-Epoxy-1,2-dihydrophenyl)acetyl-CoA + H2O + NADP  (cytosol)
   Genes: azz:DEW08_02470

8. phenylacetyl-CoA:quinone oxidoreductase (rxn04999_c), EC 1.17.5.1
   2 Chinone + H2O + Phenylacetyl-CoA <-> Phenylglyoxylyl-CoA + 2 Quinol  (cytosol)
   Genes: tmz:Tmz1t_0200

9. phenylglyoxylyl-CoA hydrolase (rxn05047_c), EC 3.1.2.25
   H2O + Phenylglyoxylyl-CoA -> Benzoylformate + CoA + H+  (cytosol)
   Genes: tmz:Tmz1t_0200

10. R09840 (rxn16681_c), EC 3.1.2.-
   H2O + Phenylacetyl-CoA -> 2-phenylacetate + CoA + H+  (cytosol)
   Genes: pnp:IJ22_26820

11. Acetaldehyde Dehydrogenase (Acetylating) (rxn32711_c), EC 1.2.1.10
   NAD + CoA + Acetaldehyde <-> NADH + Acetyl-CoA + H+  (cytosol)
   Genes: pva:Pvag_1532

12. Phenylpyruvate Dioxygenase (rxn38314_c), EC 1.13.11.27
   O2 + Phenylpyruvate -> 2-Hydroxyphenylacetate + CO2  (cytosol)
   Genes: eta:ETA_15010 or nen:NCHU2750_57930

13. N-Benzoylglycine amidohydrolase (rxn01037_c), EC 3.5.1.32
   Hippurate + H2O <-> Glycine + Benzoate  (cytosol)
   Genes: reu:Reut_B5812 or serf:L085_12170 or chrm:FYK34_07555

14. 2-hydroxy-6-ketononotrienedioate hydrolase (rxn04604_c), EC 3.7.1.-, 3.7.1.14
   2-Hydroxy-6-ketononatrienedioate + H2O -> Oxopent-4-enoate + H+ + Fumarate  (cytosol)
   Genes: acii:C4901_10675

15. 2-Hydroxy-6-Oxonona-2,4-Diene-1,9-Dioate Succinylhydrolase (rxn01895_c), EC 3.7.1.-, 3.7.1.14
   2-Hydroxy-6-oxonona-2,4-diene-1,9-dioate + H2O -> Succinate + H+ + Oxopent-4-enoate  (cytosol)
   Genes: acii:C4901_10675

16. trans-Cinnamate,NADH:oxygen oxidoreductase (2,3-hydroxylating) (rxn04598_c), EC 1.14.12.19
   (E)-Cinnamate + NADH + O2 + H+ -> cis-3-(3-Carboxyethenyl)-3,5-cyclohexadiene-1,2-diol + NAD  (cytosol)
   Genes: rxy:Rxyl_2822

17. Phenylpropanoate:NAD+ delta2-oxidoreductase (rxn01610_c), EC 1.3.1.31
   NADH + H+ + (E)-Cinnamate <-> Phenylpropanoate + NAD  (cytosol)
   Genes: tep:TepRe1_1798

18. 3-phenylpropanoate,NADH:oxygen oxidoreductase (2,3-hydroxylating) (rxn04597_c), EC 1.14.12.19
   Phenylpropanoate + NADH + O2 + H+ -> cis-3-(3-carboxyethyl)-3,5-cyclohexadiene-1,2-diol + NAD  (cytosol)
   Genes: rxy:Rxyl_2822

Genes: pey:EE896_05945, pva:Pvag_3442, dex:HWD60_13890, pao:Pat9b_2564, cku:UL82_00420, paq:PAGR_g4008, pam:PANA_1370, pmut:DPM13_18890, azz:DEW08_02470, lxl:KDY119_03100, lagg:B0E33_10030, dba:Dbac_1405, dalk:DSCA_28400, dwd:DSCW_47150, dov:DSCO28_35770, pagc:BEE12_01360, psts:E05_20160, pva:Pvag_1532, eta:ETA_15010, nen:NCHU2750_57930, reu:Reut_B5812, serf:L085_12170, chrm:FYK34_07555, tmz:Tmz1t_0200, acii:C4901_10675, rxy:Rxyl_2822, tep:TepRe1_1798, pnp:IJ22_26820